Pathway: Photosynthesis - Triticum dicoccoides (wild emmer wheat)
KEGG pathway tdc00195
Organism: Triticum dicoccoides (wild emmer wheat) (Eukaryotes > Plants > Monocots > Grass family)
The steps and any description are KEGG's general ones. This genome's genes are matched to them by orthology.
Class: Metabolism > Energy metabolism

[Reactions]
* Plastoquinol + Oxidized plastocyanin => Plastoquinone + Reduced plastocyanin. Plastoquinol + 2 Oxidized plastocyanin + 2 H+ <=> Plastoquinone + 2 Reduced plastocyanin + 4 H+ (R03817, EC 7.1.1.6). Catalysed by cytochrome b6-f complex iron-sulfur subunit: 119354172, 119363349.
* Plastoquinone + H2O => Plastoquinol + Oxygen. 2 H2O + 2 Plastoquinone + 4 hn <=> Oxygen + 2 Plastoquinol (R09503, EC 1.10.3.9). Catalysed by photosystem II P680 reaction center D1 protein: 119285868, 119287860, 119288349, 119310330, 119312813, 119354612, 119366595; photosystem II P680 reaction center D2 protein: 119272632, 119287858, 119336132, 119347900, 119364396.
* Reduced plastocyanin + Oxidized ferredoxin => Oxidized plastocyanin + Reduced ferredoxin. Reduced plastocyanin + Oxidized ferredoxin + hn <=> Oxidized plastocyanin + Reduced ferredoxin (R09542, EC 1.97.1.12). Catalysed by photosystem I P700 chlorophyll a apoprotein A2: 119267379, 119348374, 119348437.

[Other genes on the map]
* 119267382: ATP synthase subunit a, chloroplastic-like [K02108]
* 119283511: ATP synthase subunit a, chloroplastic-like [K02108]
* 119348440: ATP synthase subunit a, chloroplastic-like [K02108]
* 119271381: putative ATP synthase protein YMF19 [K02109]
* 119285301: ATP synthase subunit b', chloroplastic-like [K02109]
* 119289585: putative ATP synthase protein YMF19 [K02109]
* 119290796: ATP synthase subunit b', chloroplastic-like [K02109]
* 119293554: putative ATP synthase protein YMF19 [K02109]
* 119298083: putative ATP synthase protein YMF19 [K02109]
* 119298132: putative ATP synthase protein YMF19 [K02109]
* 119311439: putative ATP synthase protein YMF19 [K02109]
* 119315658: putative ATP synthase protein YMF19 [K02109]
* 119330330: putative ATP synthase protein YMF19 [K02109]
* 119331343: putative ATP synthase protein YMF19 [K02109]
* 119331622: putative ATP synthase protein YMF19 [K02109]
* 119335231: putative ATP synthase protein YMF19 [K02109]
* 119339007: putative ATP synthase protein YMF19 [K02109]
* 119358568: putative ATP synthase protein YMF19 [K02109]
* 119359297: putative ATP synthase protein YMF19 [K02109]
* 119360973: putative ATP synthase protein YMF19 [K02109]
* 119364574: putative ATP synthase protein YMF19 [K02109]
* 119279711: ATP synthase subunit beta, chloroplastic-like [K02112; EC 7.1.2.2, 7.2.2.1]
* 119303827: ATP synthase subunit beta, chloroplastic-like [K02112; EC 7.1.2.2, 7.2.2.1]
* 119320895: ATP synthase subunit beta, chloroplastic-like [K02112; EC 7.1.2.2, 7.2.2.1]
* 119364398: ATP synthase subunit beta, chloroplastic-like [K02112; EC 7.1.2.2, 7.2.2.1]
* 119317837: ATP synthase delta chain, chloroplastic-like [K02113]
* 119322190: ATP synthase delta chain, chloroplastic-like [K02113]
* 119354330: ATP synthase subunit gamma, chloroplastic [K02115]
* 119363498: ATP synthase subunit gamma, chloroplastic [K02115]
* 119288465: plastocyanin, chloroplastic [K02638]
* 119327728: plastocyanin, chloroplastic-like [K02638]
* 119272352: ferredoxin, root R-B1-like [K02639]
* 119281166: ferredoxin-6, chloroplastic-like [K02639]
* 119281770: ferredoxin, root R-B1-like [K02639]
* 119287059: ferredoxin C 2, chloroplastic-like [K02639]
* 119287133: ferredoxin C 1, chloroplastic-like [K02639]
* 119287544: ferredoxin-3, chloroplastic-like [K02639]
* 119289462: ferredoxin, root R-B1-like [K02639]
* 119294565: ferredoxin C 1, chloroplastic-like [K02639]
* 119294669: ferredoxin C 2, chloroplastic-like [K02639]
* 119306694: ferredoxin, root R-B1-like [K02639]
* 119312696: ferredoxin-3, chloroplastic-like [K02639]
* 119328430: ferredoxin, chloroplastic [K02639]
* 119330381: ferredoxin-like [K02639]
* 119336524: ferredoxin, chloroplastic [K02639]
* 119337924: ferredoxin-like [K02639]
* 119345769: ferredoxin, root R-B1-like isoform X1 [K02639]
* 119355085: ferredoxin-1-like [K02639]
* 119364212: ferredoxin-1-like [K02639]
* 119288275: ferredoxin--NADP reductase, leaf isozyme 1, chloroplastic-like [K02641; EC 1.18.1.2]
* 119303431: ferredoxin--NADP reductase, root isozyme, chloroplastic [K02641; EC 1.18.1.2]
* 119312084: ferredoxin--NADP reductase, root isozyme, chloroplastic-like [K02641; EC 1.18.1.2]
* 119319204: ferredoxin--NADP reductase, leaf isozyme 2, chloroplastic-like [K02641; EC 1.18.1.2]
* 119322009: ferredoxin--NADP reductase, leaf isozyme 2, chloroplastic-like [K02641; EC 1.18.1.2]
* 119332805: ferredoxin--NADP reductase, leaf isozyme 1, chloroplastic-like [K02641; EC 1.18.1.2]
* 119354478: ferredoxin--NADP reductase, embryo isozyme, chloroplastic-like [K02641; EC 1.18.1.2]
* 119363821: ferredoxin--NADP reductase, embryo isozyme, chloroplastic [K02641; EC 1.18.1.2]
* 119303682: photosystem I reaction center subunit II, chloroplastic [K02692]
* 119312364: photosystem I reaction center subunit II, chloroplastic-like [K02692]
* 119303840: photosystem I reaction center subunit IV, chloroplastic [K02693]
* 119312548: photosystem I reaction center subunit IV, chloroplastic-like [K02693]
* 119303365: photosystem I reaction center subunit III, chloroplastic-like [K02694]
* 119312027: photosystem I reaction center subunit III, chloroplastic [K02694]
* 119291619: photosystem I reaction center subunit VI, chloroplastic [K02695]
* 119349507: photosystem I reaction center subunit VI, chloroplastic [K02695]
* 119354480: photosystem I reaction center subunit psaK, chloroplastic-like [K02698]
* 119363819: photosystem I reaction center subunit psaK, chloroplastic [K02698]
* 119266840: photosystem I reaction center subunit XI, chloroplastic-like [K02699]
* 119274589: photosystem I reaction center subunit XI, chloroplastic [K02699]
* 119353358: photosystem I reaction center subunit N, chloroplastic [K02701]
* 119362495: photosystem I reaction center subunit N, chloroplastic-like [K02701]
* 119310621: photosystem II CP43 reaction center protein [K02705]
* 119354556: oxygen-evolving enhancer protein 1, chloroplastic [K02716]
* 119363737: oxygen-evolving enhancer protein 1, chloroplastic-like [K02716]
* 119287212: psbP-like protein 1, chloroplastic [K02717]
* 119294469: psbP-like protein 1, chloroplastic [K02717]
* 119354635: oxygen-evolving enhancer protein 2, chloroplastic [K02717]
* 119363837: oxygen-evolving enhancer protein 2, chloroplastic-like [K02717]
* 119269172: photosystem II reaction center W protein, chloroplastic-like [K02721]
* 119277169: photosystem II reaction center W protein, chloroplastic-like [K02721]
* 119286097: photosystem II reaction center W protein, chloroplastic-like [K02721]
* 119309513: photosystem II reaction center W protein, chloroplastic-like [K02721]
* 119320057: photosystem II reaction center W protein, chloroplastic-like [K02721]
* 119348919: photosystem II reaction center W protein, chloroplastic-like [K02721]
* 119350655: photosystem II reaction center W protein, chloroplastic-like [K02721]
* 119329167: photosystem II core complex proteins psbY, chloroplastic-like [K02723]
* 119336819: photosystem II core complex proteins psbY, chloroplastic-like [K02723]
* 119318301: photosystem II 10 kDa polypeptide, chloroplastic-like [K03541]
* 119318422: photosystem II 10 kDa polypeptide, chloroplastic [K03541]
* 119323392: photosystem II 10 kDa polypeptide, chloroplastic-like [K03541]
* 119325399: photosystem II 10 kDa polypeptide, chloroplastic-like [K03541]
* 119357843: photosystem II 10 kDa polypeptide, chloroplastic-like [K03541]
* 119363825: photosystem II 10 kDa polypeptide, chloroplastic-like [K03541]
* 119269736: photosystem II 22 kDa protein 1, chloroplastic-like [K03542]
* 119277749: photosystem II 22 kDa protein 1, chloroplastic-like [K03542]
* 119303717: photosynthetic NDH subunit of lumenal location 3, chloroplastic-like [K08901]
* 119312395: photosynthetic NDH subunit of lumenal location 3, chloroplastic-like [K08901]
* 119316942: photosynthetic NDH subunit of lumenal location 2, chloroplastic-like isoform X1 [K08901]
* 119317195: photosynthetic NDH subunit of lumenal location 3, chloroplastic-like [K08901]
* 119320495: photosynthetic NDH subunit of lumenal location 3, chloroplastic-like [K08901]
* 119325530: photosynthetic NDH subunit of lumenal location 2, chloroplastic-like isoform X1 [K08901]
* 119355367: photosynthetic NDH subunit of lumenal location 3, chloroplastic-like [K08901]
* 119355829: photosynthetic NDH subunit of lumenal location 3, chloroplastic-like [K08901]
* 119363410: oxygen-evolving enhancer protein 3, chloroplastic-like [K08901]
* 119364490: photosynthetic NDH subunit of lumenal location 3, chloroplastic-like [K08901]
* 119364969: photosynthetic NDH subunit of lumenal location 3, chloroplastic-like [K08901]
* 119285616: photosystem II repair protein PSB27-H1, chloroplastic-like [K08902]
* 119296239: photosystem II repair protein PSB27-H1, chloroplastic-like [K08902]
* 119269555: photosystem II reaction center PSB28 protein, chloroplastic-like [K08903]
* 119277567: photosystem II reaction center PSB28 protein, chloroplastic-like [K08903]
* 119287537: photosystem II reaction center PSB28 protein, chloroplastic-like isoform X1 [K08903]
* 119312703: photosystem II reaction center PSB28 protein, chloroplastic-like isoform X1 [K08903]
* 119301970: photosystem I reaction center subunit V, chloroplastic-like [K08905]
* 119310618: photosystem I reaction center subunit V, chloroplastic [K08905]
* 119354097: cytochrome c6, chloroplastic-like [K08906]
* 119363287: cytochrome c6, chloroplastic-like [K08906]
* 119355109: photosystem I subunit O-like [K14332]
* 119364234: photosystem I subunit O-like [K14332]
